Nucleotide excision repair - Sphingobium phenoxybenzoativorans
KEGG pathway spph03420
Organism: Sphingobium phenoxybenzoativorans (Prokaryotes > Bacteria > Alphaproteobacteria > Sphingobium)
Derived from the reference map by orthology, which does not show that the pathway is active here.
Only part of this genome's gene assignments is listed here.
Class: Genetic Information Processing > Replication and repair

[Genes]
- ligA (KFK14_06315): NAD-dependent DNA ligase LigA [K01972; EC 6.5.1.2]
- polA (KFK14_17330): DNA polymerase I [K02335; EC 2.7.7.7]
- KFK14_11725: UvrD-helicase domain-containing protein [K03657; EC 5.6.2.4]
- KFK14_15795: UvrD-helicase domain-containing protein [K03657; EC 5.6.2.4]
- uvrA (KFK14_20225): excinuclease ABC subunit A [K03701]
- uvrB (KFK14_00450): excinuclease ABC subunit B [K03702]
- uvrC (KFK14_11875): excinuclease ABC subunit C [K03703]
- mfd (KFK14_10450): transcription-repair coupling factor [K03723; EC 5.6.2.4]
